Organism: Amborella trichopoda
Source: MapMan bin assignment (PLAZA 5.0)

Oxidoreductase (1):
ATR0582G335

Membrane-tethering (2):
ATR0589G056, ATR0733G035

Protein (1):
ATR0582G340

MapMan bin: Photosynthesis > photophosphorylation > linear electron flow > ferredoxin-NADP reductase (FNR) activity
Identifier: 1.1.5.2
Parent bin: Photosynthesis > photophosphorylation > linear electron flow
Child terms with annotated genes: Photosynthesis > photophosphorylation > linear electron flow > ferredoxin-NADP reductase (FNR) activity > ferredoxin-NADP oxidoreductase (1); Photosynthesis > photophosphorylation > linear electron flow > ferredoxin-NADP reductase (FNR) activity > FNR membrane-tethering (2); Photosynthesis > photophosphorylation > linear electron flow > ferredoxin-NADP reductase (FNR) activity > FNR-regulatory protein (LIR1) (1)
